Pathway: brain-derived neurotrophic factor signaling pathway
Species: Rattus rattus
Database: Rat Genome Database Pathway Ontology annotations
Description: The brain-derived neurotrophic factor (BDNF) signaling pathway plays important roles in the growth, differentiation and survival of neurons, particularly the striatal neurons. BDNF signals via the tropomyosin-related kinase receptor type B (TrkB) to activate PKC, PI3K-AKT and MAPK/ERK intracellular pathways. Impaired BDNF signaling contributes to the pathogenesis of conditions such as Huntington Disease (HD) and psychiatric disorders. Upregulation, on the other hand, is associated with several malignancies.
Identifier: PW:0000572
Parent terms: is a neurotrophic factor signaling pathway
Evidence codes: ISO sequence orthology

Genes annotated directly (6):
- Bdnf (brain derived neurotrophic factor): ISO PMID:23670594
- Frs2 (fibroblast growth factor receptor substrate 2): ISO PMID:23670594
- Grb2 (growth factor receptor bound protein 2): ISO PMID:23670594
- Ntrk2 (neurotrophic receptor tyrosine kinase 2): ISO PMID:23670594
- Shc1 (SHC adaptor protein 1): ISO PMID:23670594
- Tiam1 (TIAM Rac1 associated GEF 1): ISO PMID:23670594
